Pathway: Phenylalanine, tyrosine and tryptophan biosynthesis - Pseudomonas asiatica
KEGG pathway pasi00400
Organism: Pseudomonas asiatica (Prokaryotes > Bacteria > other Gammaproteobacteria > Pseudomonas)
Derived from the reference map by orthology, which does not show that the pathway is active here.
Only part of this genome's gene assignments is listed here.
Class: Metabolism > Amino acid metabolism

## Shikimate pathway, phosphoenolpyruvate + erythrose-4P => chorismate (module M00022, complete in this genome)
1. Phosphoenolpyruvate + D-Erythrose 4-phosphate => 2-Dehydro-3-deoxy-D-arabino-heptonate 7-phosphate. Phosphoenolpyruvate + D-Erythrose 4-phosphate + H2O <=> 2-Dehydro-3-deoxy-D-arabino-heptonate 7-phosphate + Orthophosphate (R01826, EC 2.5.1.54). Catalysed by 3-deoxy-7-phosphoheptulonate synthase: LG197_12445, LG197_14390, LG197_18730.
2. 2-Dehydro-3-deoxy-D-arabino-heptonate 7-phosphate => 3-Dehydroquinate. 2-Dehydro-3-deoxy-D-arabino-heptonate 7-phosphate <=> 3-Dehydroquinate + Orthophosphate (R03083, EC 4.2.3.4). Catalysed by 3-dehydroquinate synthase: aroB (LG197_03095).
3. 3-Dehydroquinate <=> 3-Dehydroshikimate. 3-Dehydroquinate <=> 3-Dehydroshikimate + H2O (R03084, EC 4.2.1.10). Catalysed by 3-dehydroquinate dehydratase II: aroQ (LG197_07990), aroQ (LG197_14825).
4. 3-Dehydroshikimate <=> Shikimate. Shikimate + NADP+ <=> 3-Dehydroshikimate + NADPH + H+ (R02413, EC 1.1.1.25). Catalysed by shikimate dehydrogenase: aroE (LG197_05315), aroE (LG197_16915), LG197_21765.
5. Shikimate => Shikimate 3-phosphate. ATP + Shikimate <=> ADP + Shikimate 3-phosphate (R02412, EC 2.7.1.71). Catalysed by shikimate kinase: aroK (LG197_03100).
6. Shikimate 3-phosphate <=> 5-O-(1-Carboxyvinyl)-3-phosphoshikimate. Phosphoenolpyruvate + Shikimate 3-phosphate <=> Orthophosphate + 5-O-(1-Carboxyvinyl)-3-phosphoshikimate (R03460, EC 2.5.1.19). Catalysed by cyclohexadieny/prephenate dehydrogenase / 3-phosphoshikimate 1-carboxyvinyltransferase: LG197_11955.
7. 5-O-(1-Carboxyvinyl)-3-phosphoshikimate => Chorismate. 5-O-(1-Carboxyvinyl)-3-phosphoshikimate <=> Chorismate + Orthophosphate (R01714, EC 4.2.3.5). Catalysed by chorismate synthase: aroC (LG197_12265).

## Tryptophan biosynthesis, chorismate => tryptophan (module M00023, complete in this genome)
1. Chorismate => Anthranilate. Chorismate + Ammonia <=> Anthranilate + Pyruvate + H2O (R00985, EC 4.1.3.27). Catalysed by anthranilate synthase component I: trpE (LG197_07225); anthranilate synthase component II: LG197_07235. Alternatively: Chorismate + L-Glutamine <=> Anthranilate + Pyruvate + L-Glutamate (R00986, EC 4.1.3.27). Catalysed by anthranilate synthase component I: trpE; anthranilate synthase component II: LG197_07235.
2. Anthranilate <=> N-(5-Phospho-D-ribosyl)anthranilate. N-(5-Phospho-D-ribosyl)anthranilate + Diphosphate <=> Anthranilate + 5-Phospho-alpha-D-ribose 1-diphosphate (R01073, EC 2.4.2.18). Catalysed by anthranilate phosphoribosyltransferase: trpD (LG197_07240).
3. N-(5-Phospho-D-ribosyl)anthranilate <=> 1-(2-Carboxyphenylamino)-1-deoxy-D-ribulose 5-phosphate (R03509, EC 5.3.1.24). Catalysed by phosphoribosylanthranilate isomerase: LG197_12890.
4. 1-(2-Carboxyphenylamino)-1-deoxy-D-ribulose 5-phosphate <=> Indoleglycerol phosphate. 1-(2-Carboxyphenylamino)-1-deoxy-D-ribulose 5-phosphate <=> Indoleglycerol phosphate + CO2 + H2O (R03508, EC 4.1.1.48). Catalysed by indole-3-glycerol phosphate synthase: trpC (LG197_07245).
5. Indoleglycerol phosphate <=> L-Tryptophan. L-Serine + Indoleglycerol phosphate <=> L-Tryptophan + D-Glyceraldehyde 3-phosphate + H2O (R02722, EC 4.2.1.20). Catalysed by tryptophan synthase alpha chain: trpA (LG197_05355); tryptophan synthase beta chain: trpB (LG197_05360).

## Phenylalanine biosynthesis, chorismate => phenylpyruvate => phenylalanine (module M00024, complete in this genome)
1. Chorismate <=> Prephenate (R01715, EC 5.4.99.5). Catalysed by chorismate mutase / prephenate dehydratase: pheA (LG197_11950).
2. Prephenate => Phenylpyruvate. Prephenate <=> Phenylpyruvate + H2O + CO2 (R01373, EC 4.2.1.51). Catalysed by chorismate mutase / prephenate dehydratase: pheA.
3. Phenylpyruvate <=> L-Phenylalanine. L-Phenylalanine + 2-Oxoglutarate <=> Phenylpyruvate + L-Glutamate (R00694, EC 2.6.1.57, 2.6.1.9). Catalysed by histidinol-phosphate aminotransferase: hisC (LG197_10175); aromatic-amino-acid transaminase: LG197_12760, LG197_21015.

## Tyrosine biosynthesis, chorismate => arogenate => tyrosine (module M00040, complete in this genome)
1. Chorismate <=> Prephenate. Reaction R01715 (pheA), as in step 1 of module M00024.
2. Prephenate => L-Arogenate. Oxaloacetate + L-Arogenate <=> L-Aspartate + Prephenate (R01731, EC 2.6.1.57). Catalysed by aromatic-amino-acid transaminase: LG197_12760, LG197_21015.
3. L-Arogenate => L-Tyrosine. L-Arogenate + NAD+ <=> L-Tyrosine + CO2 + NADH + H+ (R00732, EC 1.3.1.43). Catalysed by cyclohexadieny/prephenate dehydrogenase / 3-phosphoshikimate 1-carboxyvinyltransferase: LG197_11955.

## Tyrosine biosynthesis, chorismate => HPP => tyrosine (module M00025, partly present)
1. Chorismate <=> Prephenate. Reaction R01715 (pheA), as in step 1 of module M00024.
2. Prephenate <=> 3-(4-Hydroxyphenyl)pyruvate. Prephenate + NAD+ <=> 3-(4-Hydroxyphenyl)pyruvate + CO2 + NADH + H+ (R01728, EC 1.3.1.12). Catalysed by cyclohexadieny/prephenate dehydrogenase / 3-phosphoshikimate 1-carboxyvinyltransferase: LG197_11955.
3. 3-(4-Hydroxyphenyl)pyruvate <=> L-Tyrosine. L-Tyrosine + 2-Oxoglutarate <=> 3-(4-Hydroxyphenyl)pyruvate + L-Glutamate (R00734, EC 2.6.1.57, 2.6.1.9). Catalysed by histidinol-phosphate aminotransferase: hisC; aromatic-amino-acid transaminase: LG197_12760, LG197_21015.

## Further reactions
  L-Arogenate => L-Phenylalanine. L-Arogenate <=> L-Phenylalanine + H2O + CO2 (R00691, EC 4.2.1.51). Catalysed by chorismate mutase / prephenate dehydratase: pheA.
  3-Dehydroshikimate => 3,4-Dihydroxybenzoate. 3-Dehydroshikimate <=> 3,4-Dihydroxybenzoate + H2O (R01627, EC 4.2.1.118). Catalysed by 3-dehydroshikimate dehydratase: LG197_15775.
  Shikimate <=> 3-Dehydroshikimate. Shikimate + PQQ <=> 3-Dehydroshikimate + PQQH2 (R02415, EC 1.1.5.8). Catalysed by quinate dehydrogenase (quinone): LG197_20910.
  Shikimate <=> 3-Dehydroshikimate. Shikimate + NAD+ <=> 3-Dehydroshikimate + NADH + H+ (R06847, EC 1.1.1.24). Catalysed by quinate/shikimate dehydrogenase (NAD+): LG197_14820.
  Indoleglycerol phosphate <=> Indole. Indoleglycerol phosphate <=> Indole + D-Glyceraldehyde 3-phosphate (R02340, EC 4.2.1.20). Catalysed by tryptophan synthase alpha chain: trpA; tryptophan synthase beta chain: trpB.
  Indole => L-Tryptophan. L-Serine + Indole <=> L-Tryptophan + H2O (R00674, EC 4.2.1.20). Catalysed by tryptophan synthase alpha chain: trpA; tryptophan synthase beta chain: trpB.
  L-Phenylalanine => L-Tyrosine. Tetrahydrobiopterin + L-Phenylalanine + Oxygen <=> Dihydrobiopterin + L-Tyrosine + H2O (R01795, EC 1.14.16.1). Catalysed by phenylalanine-4-hydroxylase: phhA (LG197_25945).
  Quinate <=> 3-Dehydroquinate. Quinate + NAD+ <=> 3-Dehydroquinate + NADH + H+ (R01872, EC 1.1.1.24). Catalysed by quinate/shikimate dehydrogenase (NAD+): LG197_14820.
  Quinate <=> 3-Dehydroquinate. Quinate + PQQ <=> PQQH2 + 3-Dehydroquinate (R01873, EC 1.1.5.8). Catalysed by quinate dehydrogenase (quinone): LG197_20910.

## Modules complete in this genome
  Shikimate pathway, phosphoenolpyruvate + erythrose-4P => chorismate (M00022)
  Tryptophan biosynthesis, chorismate => tryptophan (M00023)
  Phenylalanine biosynthesis, chorismate => phenylpyruvate => phenylalanine (M00024)
  Tyrosine biosynthesis, chorismate => arogenate => tyrosine (M00040)
